Organism: Gossypium hirsutum
Source: MapMan bin assignment (PLAZA 5.0)

Genes assigned to this bin (4):
Gohir.A11G026500, Gohir.A09G195600, Gohir.D11G025800, Gohir.D09G190200

MapMan bin: Lipid metabolism > fatty acid biosynthesis > plastidial fatty acid synthase (ptFAS) system > ketoacyl-ACP synthase (ptKAS) activities > ketoacyl-ACP synthase III
Identifier: 5.1.4.2.3
Parent bin: Lipid metabolism > fatty acid biosynthesis > plastidial fatty acid synthase (ptFAS) system > ketoacyl-ACP synthase (ptKAS) activities
